L-serine biosynthesis in Stachybotrys chlorohalonatus IBT 40285

Class: Amino-acid biosynthesis. Proteins placed by automatic annotation (unreviewed entries).

Sub-pathway: L-serine from 3-phospho-D-glycerate
Step 1 of 3: phosphoglycerate dehydrogenase (EC 1.1.1.95); 2-oxoglutarate reductase (EC 1.1.1.399). Genes: S40285_05793 (A0A084QAF3)
  (2R)-3-phosphoglycerate + NAD(+) = 3-phosphooxypyruvate + NADH + H(+) [RHEA:12641]
  (R)-2-hydroxyglutarate + NAD(+) = 2-oxoglutarate + NADH + H(+) [RHEA:49612]
Step 2 of 3: phosphoserine transaminase (EC 2.6.1.52). Genes: S40285_05003 (A0A084QRV8)
  O-phospho-L-serine + 2-oxoglutarate = 3-phosphooxypyruvate + L-glutamate [RHEA:14329]
  4-(phosphooxy)-L-threonine + 2-oxoglutarate = (R)-3-hydroxy-2-oxo-4-phosphooxybutanoate + L-glutamate [RHEA:16573]

Not placed at a step:
Other members. Genes: S40285_01404 (A0A084QLF5)
